Exopolysaccharide biosynthesis - Pectobacterium punjabense
KEGG pathway ppuj00543
Organism: Pectobacterium punjabense (Prokaryotes > Bacteria > Enterobacteria > Pectobacterium)
Derived from the reference map by orthology, which does not show that the pathway is active here.
Class: Metabolism > Glycan biosynthesis and metabolism

## Genes
E2566_07175: undecaprenyl-phosphate alpha-N-acetylglucosaminyl 1-phosphate transferase [K02851; EC 2.7.8.33, 2.7.8.35]
wecA (E2566_20395): UDP-N-acetylglucosamine--undecaprenyl-phosphate N-acetylglucosaminephosphotransferase [K02851; EC 2.7.8.33, 2.7.8.35]
rffM (E2566_20345): lipopolysaccharide N-acetylmannosaminouronosyltransferase [K02852; EC 2.4.1.180]
E2566_20355: TDP-N-acetylfucosamine:lipid II N-acetylfucosaminyltransferase [K12582; EC 2.4.1.325]
cysE (E2566_20630): serine O-acetyltransferase [K00640; EC 2.3.1.30]
